DUMP biosynthesis in Chitinophaga oryziterrae

Class: Pyrimidine metabolism. Proteins placed by automatic annotation (unreviewed entries).

Sub-pathway: dUMP from dCTP (dUTP route)
Step 2 of 2: dUTP diphosphatase (EC 3.6.1.23). Genes: dut (GO495_24145, A0A6N8JH75)
  dUTP + H2O = dUMP + diphosphate + H(+) [RHEA:10248]
